S-adenosyl-L-methionine cycle II

Organism: Sorghum bicolor
Source: SorghumBicolorCyc table of 20230103 (computationally predicted pathway/genome database)

Reactions in order:
1. ATP + L-methionine + H2O => S-adenosyl-L-methionine + phosphate + diphosphate (EC 2.5.1.6; S-ADENMETSYN-RXN)
   enzyme: methionine adenosyltransferase, encoded by Sobic.003G151600, Sobic.003G140000, Sobic.009G033600
   follows step 4
2. S-adenosyl-L-methionine + a demethylated methyl acceptor => S-adenosyl-L-homocysteine + a methylated methyl acceptor + H+ (EC 2.1.1; RXN-7605)
   no enzyme is linked to this step in the database
3. S-adenosyl-L-homocysteine + H2O => L-homocysteine + adenosine (EC 3.3.1.1; ADENOSYLHOMOCYSTEINASE-RXN)
   enzyme: adenosylhomocysteinase, encoded by Sobic.005G112800
4. 5-methyltetrahydropteroyl tri-L-glutamate + L-homocysteine => tetrahydropteroyl tri-L-glutamate + L-methionine (EC 2.1.1.14; HOMOCYSMET-RXN)
   enzyme: cobalamin-independent homocysteine transmethylase, encoded by Sobic.008G178800, Sobic.001G148900

Genes (6): Sobic.003G151600, Sobic.003G140000, Sobic.009G033600, Sobic.005G112800, Sobic.008G178800, Sobic.001G148900

Identifier: PWY-5041
Synonyms: activated methyl cycle; SAM cycle
Pathway class: S-adenosyl-L-methionine Biosynthesis
Evidence in the reference record: computational

Summary (from the reference record of this pathway):
About 20% of methionine is used as a building block of proteins, and the rest of the methionine pool is converted to S-adenosyl-L-methionine (SAM) which is a methyl donor used for many cellular transmethylation reactions. Utilization of the methyl group of SAM is coupled by recycling of the homocysteinyl moiety and regeneration of methionine via the S-adenosyl-L-methionine cycle II (SAM cycle), also known as the activated methyl cycle. Within the SAM cycle, upon donating the methyl group, SAM is converted to S-adenosyl-L-homocysteine (SAH). SAH is then hydrolyzed to homocysteine by SAH hydrolase. The SAH hydrolase reaction is reversible and the equilibrium favors the synthesis of SAH not the hydrolysis of SAH. Thus removal of the hydrolysis products, homocysteine and adenosine, is critical to continual the SAM cycle, which is achieved by metabolizing homocysteine to methione via methione synthase. SAM is then regenerated from methionine to finish the cycle. The pathway is believed to occur universally in many organisms and is located in the cytosol[PMID 15024005]. The SAM cycle was shown to operate in young tea leaves where caffeine biosynthesis also occurs. The methyl group donated by SAM and the adenosine released from SAH were both incorporated to caffeine [PMID 11418110]. The methyl group is used in the three N-methylation steps of caffeine biosynthesis, whereas adenosine is one of the sources of the purine ring of caffeine.
